Lipopolysaccharide Biosynthesis / Recycling in Flexithrix dorotheae DSM 6795
Subsystem of EMBL GEMs Flexithrix dorotheae DSM 6795, a genome-scale metabolic model of Flexithrix dorotheae DSM 6795. It holds 50 reactions and 25 genes.
The model file names no subsystems; reactions are grouped by the subsystem or pathway that their identifiers have in BiGG, VMH, KEGG or MetaCyc, so a group may be only a fragment of its pathway.

1. 3-deoxy -D-manno-octulosonic -acid 8-phosphate synthase (KDOPS), EC 2.5.1.55
   D-Arabinose 5-phosphate + H2O + Phosphoenolpyruvate => 3-Deoxy-D-manno-octulosonate 8-phosphate + Phosphate  (cytosol)
   Genes: WP_020528204.1

2. 3-deoxy-manno-octulosonate-8-phosphatase (KDOPP), EC 3.1.3.45
   H2O + 3-Deoxy-D-manno-octulosonate 8-phosphate => 3-Deoxy-D-manno-2-octulosonate + Phosphate  (cytosol)
   Genes: WP_020528206.1

3. 3-deoxy-manno-octulosonate cytidylyltransferase (KDOCT2), EC 2.7.7.38
   CTP + 3-Deoxy-D-manno-2-octulosonate => CMP-3-deoxy-D-manno-octulosonate + Diphosphate  (cytosol)
   Genes: WP_020527965.1

4. 3-deoxy-D-manno-octulosonic acid transferase (MOAT), EC 2.4.99.12
   CMP-3-deoxy-D-manno-octulosonate + 2,3,2'3'-Tetrakis(beta-hydroxymyristoyl)-D-glucosaminyl-1,6-beta-D-glucosamine 1,4'-bisphosphate => CMP + H+ + KDO-lipid IV(A)  (cytosol)
   Genes: WP_020533672.1

5. 3-deoxy-D-manno-octulosonic acid transferase (MOAT2), EC 2.4.99.13
   CMP-3-deoxy-D-manno-octulosonate + KDO-lipid IV(A) => CMP + H+ + KDO(2)-lipid IV(A)  (cytosol)
   Genes: WP_020533672.1

6. Endotoxin Synthesis (lauroyl transferase) (EDTXS1), EC 2.3.1.241
   Dodecanoyl-ACP (n-C12:0ACP) + KDO(2)-lipid IV(A) => Acyl carrier protein + KDO(2)-lipid IV(A) with laurate  (cytosol)
   Genes: WP_020527718.1

7. UDP-N-acetylglucosamine acyltransferase (UAGAAT), EC 2.3.1.129
   (R)-3-Hydroxytetradecanoyl-[acyl-carrier protein] + UDP-N-acetyl-D-glucosamine <=> Acyl carrier protein + UDP-3-O-(3-hydroxytetradecanoyl)-N-acetylglucosamine  (cytosol)
   Genes: WP_020527466.1 or (WP_020527466.1 and WP_020530212.1)

8. UDP-2-N-acetylglucose-2,3-diamine acyltransferase (UAGAATN)
   (R)-3-Hydroxytetradecanoyl-[acyl-carrier protein] + UDP-2-N-acetylglucose-2,3-diamine <=> Acyl carrier protein + H+ + UDP-3-N-(3-hydroxytetradecanoyl)-2-N-acetylglucosediamine  (cytosol)
   Genes: WP_020527466.1

9. UDP-3-N-2-N-acetylglucosediamine deacetylase (UHGADAN)
   H2O + UDP-3-N-(3-hydroxytetradecanoyl)-2-N-acetylglucosediamine => Acetate + UDP-3-N-(3-hydroxytetradecanoyl)-glucose-2,3-diamine  (cytosol)

10. UDP-3-N-(3-hydroxymyristoyl)glucosediamine 2-N-acyltransferase (U23GAATN)
   (R)-3-Hydroxytetradecanoyl-[acyl-carrier protein] + UDP-3-N-(3-hydroxytetradecanoyl)-glucose-2,3-diamine => Acyl carrier protein + H+ + UDP-2,3-bis(3-hydroxytetradecanoyl)glucosediamine  (cytosol)
   Genes: WP_020527468.1

11. Lipid A disaccaride synthase (glucosediaminyl) (LPADSSN)
   2,3-Bis(3-hydroxytetradecanoyl)-beta-D-glucosediamine 1-phosphate + UDP-2,3-bis(3-hydroxytetradecanoyl)glucosediamine => H+ + UDP + Lipid A Disaccharide (glucosediaminyl)  (cytosol)
   Genes: WP_020530522.1

12. Tetraacyldisaccharide 4'kinase (glucosediaminyl) (TDSKN)
   ATP + Lipid A Disaccharide (glucosediaminyl) => ADP + H+ + 2,3,2'3'-Tetrakis(beta-hydroxymyristoyl)-D-glucosaminyl-1,6-beta-D-glucosediaminyl 1,4'-bisphosphate  (cytosol)
   Genes: WP_020533845.1

13. 3-deoxy-D-manno-octulosonic acid transferase (glucosediaminyl) (MOATN)
   CMP-3-deoxy-D-manno-octulosonate + 2,3,2'3'-Tetrakis(beta-hydroxymyristoyl)-D-glucosaminyl-1,6-beta-D-glucosediaminyl 1,4'-bisphosphate => CMP + H+ + KDO-lipid IV(A) (glucosediaminyl)  (cytosol)
   Genes: WP_020533672.1

14. 3-deoxy-D-manno-octulosonic acid transferase (glucosediaminyl) (MOAT2N)
   CMP-3-deoxy-D-manno-octulosonate + KDO-lipid IV(A) (glucosediaminyl) => CMP + H+ + KDO(2)-lipid IV(A) (glucosediaminyl)  (cytosol)
   Genes: WP_020533672.1

15. Endotoxin Synthesis (lauroyl transferase) (glucosediaminyl) (EDTXS1N)
   Dodecanoyl-ACP (n-C12:0ACP) + KDO(2)-lipid IV(A) (glucosediaminyl) => Acyl carrier protein + KDO(2)-lipid IV(A) with laurate (glucosediaminyl)  (cytosol)
   Genes: WP_020527718.1

16. Endotoxin Synthesis (myristoyl transferase) (glucosediaminyl) (EDTXS2N)
   Myristoyl-ACP (n-C14:0ACP) + KDO(2)-lipid IV(A) with laurate (glucosediaminyl) => Acyl carrier protein + KDO(2)-lipid (A) (glucosediaminyl)  (cytosol)

17. Heptosyltransferase I (LPS core synthesis) (glucosediaminyl) (HEPT1N)
   ADP-L-glycero-D-manno-heptose + KDO(2)-lipid (A) (glucosediaminyl) => ADP + H+ + Heptosyl-kdo2-lipidA (glucosediaminyl)  (cytosol)
   Genes: WP_020529525.1

18. Heptosyltransferase II (LPS core synthesis) (glucosediaminyl) (HEPT2N)
   ADP-L-glycero-D-manno-heptose + Heptosyl-kdo2-lipidA (glucosediaminyl) => ADP + H+ + Heptosyl-heptosyl-kdo2-lipidA (glucosediaminyl)  (cytosol)
   Genes: WP_020532871.1

19. Glucosyltransferase (LPS core synthesis) (glucosediamine) (glucosyl-(1->4Hep1)-heptosyl-(1->3)-heptosyl-(1->5)-kdo2-lipidA) (GLCTR4N)
   UDPglucose + Heptosyl-heptosyl-kdo2-lipidA (glucosediaminyl) => H+ + UDP + Glucosyl-heptosyl-heptosyl-kdo2-lipidA (glucosediamine)  (cytosol)
   Genes: WP_020531510.1

20. Heptosyltransferase (LPS core synthesis) (glucosediamine) (heptosyl-(1->3Hep2)-glucosyl-(1->4Hep1)-heptosyl-(1->3)-heptosyl-(1->5)-kdo2-lipidA) (HEPT5N)
   ADP-L-glycero-D-manno-heptose + Glucosyl-heptosyl-heptosyl-kdo2-lipidA (glucosediamine) => ADP + H+ + Heptosyl-glucosyl-heptosyl-heptosyl-kdo2-lipidA (glucosediamine)  (cytosol)

21. Geobacter metallireucens modelified lipid A transport via ABC system (periplasm) (GM2LIPAabcpp)
   ATP [cytosol] + H2O [cytosol] + Heptosyl-glucosyl-heptosyl-heptosyl-kdo2-lipidA (glucosediamine) [cytosol] => ADP [cytosol] + H+ [cytosol] + Phosphate [cytosol] + Heptosyl-glucosyl-heptosyl-heptosyl-kdo2-lipidA (glucosediamine) [periplasm]
   Genes: WP_020528218.1

22. 4-amino-4-deoxy-L-arabinotransferase (LPS lipid A modification, periplasmic face of membrane)) (LA4NTGM2pp)
   Undecaprenyl phosphate-4-amino-4-deoxy-L-arabinose + Heptosyl-glucosyl-heptosyl-heptosyl-kdo2-lipidA (glucosediamine) => Undecaprenyl phosphate + 4-Amino-4-deoxy-L-arabinose modified core oligosaccharide lipid A (G. metallireducens, variant 2)  (periplasm)
   Genes: WP_020533892.1

23. G. metallireducens core lipid A transport via ABC system (periplasm to extracellular) (GM2LIPAabctex)
   ATP [cytosol] + H2O [cytosol] + 4-Amino-4-deoxy-L-arabinose modified core oligosaccharide lipid A (G. metallireducens, variant 2) [periplasm] => ADP [cytosol] + H+ [cytosol] + Phosphate [cytosol] + 4-Amino-4-deoxy-L-arabinose modified core oligosaccharide lipid A (G. metallireducens, variant 2) [extracellular space]

24. Undecaprenyl phosphate transport (cytoplasm to periplasm) (UDCPPtppi)
   Undecaprenyl phosphate [periplasm] => Undecaprenyl phosphate [cytosol]

25. UDP-N-2,N-3-di-(3-hydroxyacyl)glucosediamine pyrophosphatase (USHDN)
   H2O + UDP-2,3-bis(3-hydroxytetradecanoyl)glucosediamine => 2 H+ + UMP + 2,3-Bis(3-hydroxytetradecanoyl)-beta-D-glucosediamine 1-phosphate  (cytosol)
   Genes: WP_020530956.1

26. UDP-3-O-acetylglucosamine deacetylase (UHGADA), EC 3.5.1.108
   H2O + UDP-3-O-(3-hydroxytetradecanoyl)-N-acetylglucosamine => Acetate + UDP-3-O-(3-hydroxytetradecanoyl)-D-glucosamine  (cytosol)
   Genes: WP_020527467.1

27. UDP-3-O-(3-hydroxymyristoyl)glucosamine acyltransferase (U23GAAT), EC 2.3.1.191
   (R)-3-Hydroxytetradecanoyl-[acyl-carrier protein] + UDP-3-O-(3-hydroxytetradecanoyl)-D-glucosamine => Acyl carrier protein + H+ + UDP-2,3-bis(3-hydroxytetradecanoyl)glucosamine  (cytosol)
   Genes: WP_020527468.1

28. Lipid A disaccaride synthase (LPADSS), EC 2.4.1.182
   2,3-Bis(3-hydroxytetradecanoyl)-beta-D-glucosaminyl 1-phosphate + UDP-2,3-bis(3-hydroxytetradecanoyl)glucosamine => H+ + Lipid A Disaccharide + UDP  (cytosol)
   Genes: WP_020530522.1

29. Tetraacyldisaccharide 4'kinase (TDSK), EC 2.7.1.130
   ATP + Lipid A Disaccharide => ADP + H+ + 2,3,2'3'-Tetrakis(beta-hydroxymyristoyl)-D-glucosaminyl-1,6-beta-D-glucosamine 1,4'-bisphosphate  (cytosol)
   Genes: WP_020533845.1

30. UDP-sugar hydrolase (USHD), EC 3.6.1.54
   H2O + UDP-2,3-bis(3-hydroxytetradecanoyl)glucosamine => 2 H+ + 2,3-Bis(3-hydroxytetradecanoyl)-beta-D-glucosaminyl 1-phosphate + UMP  (cytosol)
   Genes: WP_020530956.1

31. Endotoxin Synthesis (myristoyl transferase) (EDTXS2), EC 2.3.1.243
   KDO(2)-lipid IV(A) with laurate + Myristoyl-ACP (n-C14:0ACP) => Acyl carrier protein + KDO(2)-lipid (A)  (cytosol)

32. Heptosyltransferase I (LPS core synthesis) (HEPT1), EC 2.4
   ADP-L-glycero-D-manno-heptose + KDO(2)-lipid (A) => ADP + H+ + Heptosyl-kdo2-lipidA  (cytosol)
   Genes: WP_020529525.1

33. Heptosyltransferase II (LPS core synthesis) (HEPT2), EC 2
   ADP-L-glycero-D-manno-heptose + Heptosyl-kdo2-lipidA => ADP + H+ + Heptosyl-heptosyl-kdo2-lipidA  (cytosol)
   Genes: WP_020532871.1

34. Glucosyltransferase (LPS core synthesis) (glucosyl-(1->4Hep1)-heptosyl-(1->3)-heptosyl-(1->5)-kdo2-lipidA) (GLCTR4)
   Heptosyl-heptosyl-kdo2-lipidA + UDPglucose => H+ + UDP + Glucosyl-heptosyl-heptosyl-kdo2-lipidA  (cytosol)
   Genes: WP_020531510.1

35. Heptosyltransferase (LPS core synthesis) (heptosyl-(1->3Hep2)-glucosyl-(1->4Hep1)-heptosyl-(1->3)-heptosyl-(1->5)-kdo2-lipidA) (HEPT5)
   ADP-L-glycero-D-manno-heptose + Glucosyl-heptosyl-heptosyl-kdo2-lipidA => ADP + H+ + Heptosyl-glucosyl-heptosyl-heptosyl-kdo2-lipidA  (cytosol)

36. Geobacter metallireucens modelified lipid A transport via ABC system (periplasm) (GM1LIPAabcpp)
   ATP [cytosol] + H2O [cytosol] + Heptosyl-glucosyl-heptosyl-heptosyl-kdo2-lipidA [cytosol] => ADP [cytosol] + H+ [cytosol] + Phosphate [cytosol] + Heptosyl-glucosyl-heptosyl-heptosyl-kdo2-lipidA [periplasm]
   Genes: WP_020528218.1

37. 4-amino-4-deoxy-L-arabinotransferase (LPS lipid A modification, periplasmic face of membrane)) (LA4NTGM1pp)
   Undecaprenyl phosphate-4-amino-4-deoxy-L-arabinose + Heptosyl-glucosyl-heptosyl-heptosyl-kdo2-lipidA => Undecaprenyl phosphate + 4-Amino-4-deoxy-L-arabinose modified core oligosaccharide lipid A (G. metallireducens, variant 1)  (periplasm)
   Genes: WP_020533892.1

38. G. metallireducens core lipid A transport via ABC system (periplasm to extracellular) (GM1LIPAabctex)
   ATP [cytosol] + H2O [cytosol] + 4-Amino-4-deoxy-L-arabinose modified core oligosaccharide lipid A (G. metallireducens, variant 1) [periplasm] => ADP [cytosol] + H+ [cytosol] + Phosphate [cytosol] + 4-Amino-4-deoxy-L-arabinose modified core oligosaccharide lipid A (G. metallireducens, variant 1) [extracellular space]

39. Lipid A transport via ABC system (periplasm) (LIPAabcpp)
   ATP [cytosol] + H2O [cytosol] + KDO(2)-lipid (A) [cytosol] => ADP [cytosol] + H+ [cytosol] + Phosphate [cytosol] + KDO(2)-lipid (A) [periplasm]
   Genes: WP_020527962.1 or WP_020528218.1

40. Lipid A transport via ABC system (periplasm to extracellular) (LIPAabctex)
   ATP [cytosol] + H2O [cytosol] + KDO(2)-lipid (A) [periplasm] => ADP [cytosol] + H+ [cytosol] + Phosphate [cytosol] + KDO(2)-lipid (A) [extracellular space]

41. Sedoheptulose 7-phosphate isomerase (S7PI), EC 5.3.1.28
   Sedoheptulose 7-phosphate => D-Glycero-D-manno-heptose 7-phosphate  (cytosol)
   Genes: WP_020528941.1

42. D-glycero-D-manno-heptose 7-phosphate kinase (GMHEPK)
   ATP + D-Glycero-D-manno-heptose 7-phosphate => ADP + D-Glycero-D-manno-heptose 1,7-bisphosphate + H+  (cytosol)
   Genes: WP_020530536.1

43. D-glycero-D-manno-heptose 1,7-bisphosphate phosphatase (GMHEPPA)
   D-Glycero-D-manno-heptose 1,7-bisphosphate + H2O => D-Glycero-D-manno-heptose 1-phosphate + Phosphate  (cytosol)
   Genes: WP_020532018.1

44. D-glycero-D-manno-hepose 1-phosphate adenyltransferase (GMHEPAT), EC 2.7.7.70
   ATP + D-Glycero-D-manno-heptose 1-phosphate + H+ => ADP-D-glycero-D-manno-heptose + Diphosphate  (cytosol)
   Genes: WP_020530536.1

45. ADP-D-glycero-D-manno-heptose epimerase (AGMHE), EC 5.1.3.20
   ADP-D-glycero-D-manno-heptose => ADP-L-glycero-D-manno-heptose  (cytosol)
   Genes: WP_020530512.1

46. UDP-N-acetylglucosamine 3-dehydrogenase, NAD-dependent (UACGAMDH)
   NAD+ + UDP-N-acetyl-D-glucosamine <=> H+ + NADH + UDP-2-acetamido-2-deoxy-alpha-D-ribo-hexopyranos-3-ulose  (cytosol)
   Genes: WP_020531674.1

47. UDP-2-acetamido-2-deoxy-alpha-D-ribo-hexopyranos-3-ulose 3-aminotransferase (UACGAMOAT)
   L-Glutamate + UDP-2-acetamido-2-deoxy-alpha-D-ribo-hexopyranos-3-ulose <=> 2-Oxoglutarate + UDP-2-N-acetylglucose-2,3-diamine  (cytosol)
   Genes: WP_020531583.1

48. UDP-4''-ketopentose:UDP-4-amino-4-deoxy-L-arabinose aminotransferase (UDPKAAT), EC 2.6.1.87
   L-Glutamate + UDP-4-keto-pyranose <=> 2-Oxoglutarate + Uridine 5''-diphospho-{beta}-4-deoxy-4-amino-L-arabinose  (cytosol)
   Genes: WP_020526893.1

49. UDP-glucuronate C-4'' decarboxylase (UDPGDC), EC 1.1.1.305
   NAD+ + UDP-D-glucuronate => CO2 + NADH + UDP-4-keto-pyranose  (cytosol)

50. Transport (cytoplasm to periplasm) (ULA4Ntppi)
   Undecaprenyl phosphate-4-amino-4-deoxy-L-arabinose [cytosol] => Undecaprenyl phosphate-4-amino-4-deoxy-L-arabinose [periplasm]